Proline degradation

Organism: Capsicum annuum
Source: Plant Reactome R-CAN-1119337; GO: L-proline catabolic process (GO:0006562)

Inferred computationally, by protein orthology, from the curated rice pathway; names of forms and residue numbers follow that pathway's proteins.

Parent pathway: Amino acid catabolism

Steps in order:

1. Proline dehydrogenase
Reaction: FAD + L-Pro → FADH2 + 1PYR-5COOH
Takes place in: mitochondrial matrix
Catalyst: Homologues of Proline dehydrogenase, proline dehydrogenase activity (EC 1.5.5.2)
Where:
  L-Pro = L-proline zwitterion
  1PYR-5COOH = (S)-1-pyrroline-5-carboxylate
  Homologues of Proline dehydrogenase = any of LOC107855493, PROX1
Leads to: step 2

2. 1-pyrroline-5-carboxylate dehydrogenase
Reaction: H2O + 1PYR-5COOH [mitochondrial matrix] + NAD+ [mitochondrial matrix] → NADH [mitochondrial matrix] + L-Glu [mitochondrial matrix]
Catalyst: Aldehyde dehydrogenase [mitochondrial matrix], L-glutamate gamma-semialdehyde dehydrogenase (NAD+) activity (EC 1.2.1.88)
Where:
  L-Glu = L-glutamate(1-)
  Aldehyde dehydrogenase = any of LOC107861672, T459_10267, LOC107864249

Members (5): LOC107855493, LOC107861672, LOC107864249, PROX1, T459_10267